# Solute transport > porins > outer membrane porin (OEP24)

Organism: Gossypium hirsutum
Source: MapMan bin assignment (PLAZA 5.0)

Genes assigned to this bin (10):
Gohir.A05G259900 Gohir.A03G078300 Gohir.A06G010800 Gohir.A05G195200 Gohir.D05G323500 Gohir.D05G198400 Gohir.A05G321300 Gohir.D06G008200 Gohir.D05G261800 Gohir.D02G094400

Identifier: 24.4.4
Parent bin: Solute transport > porins
